Cyanoamino acid metabolism - Hydrogenovibrio thermophilus
KEGG pathway htr00460
Organism: Hydrogenovibrio thermophilus (Prokaryotes > Bacteria > other Gammaproteobacteria > Hydrogenovibrio)
Projected from a reference pathway through KEGG orthologs, so not all of it need apply to this organism.
Class: Metabolism > Metabolism of other amino acids

## Reactions
- L-Asparagine => L-Aspartate. L-Asparagine + H2O <=> L-Aspartate + Ammonia (R00485, EC 3.5.1.1). Catalysed by L-asparaginase: EPV75_06835.
- 3-Cyano-L-alanine => gamma-Glutamyl-beta-cyanoalanine. 3-Cyano-L-alanine + L-Glutamate <=> gamma-Glutamyl-beta-cyanoalanine + H2O (R03970, EC 2.3.2.2). Catalysed by gamma-glutamyltranspeptidase / glutathione hydrolase: ggt (EPV75_09220).
- 3-Aminopropiononitrile => gamma-Glutamyl-beta-aminopropiononitrile. 3-Aminopropiononitrile + L-Glutamate <=> gamma-Glutamyl-beta-aminopropiononitrile + H2O (R03971, EC 2.3.2.2). Catalysed by gamma-glutamyltranspeptidase / glutathione hydrolase: ggt.
- Glycine <=> L-Serine. 5,10-Methylenetetrahydrofolate + Glycine + H2O <=> Tetrahydrofolate + L-Serine (R00945, EC 2.1.2.1). Catalysed by glycine hydroxymethyltransferase: EPV75_07605.
